LPS O-antigen biosynthesis in Phytopseudomonas punonensis

Class: Bacterial outer membrane biogenesis. Proteins placed by automatic annotation (unreviewed entries).

Member: dTDP-4-dehydrorhamnose reductase (EC 1.1.1.133). Genes: SAMN05216288_4224 (A0A1M7L793), SAMN05216288_4443 (A0A1M7M3S3), SAMN05216288_0037 (A0A1M7MPL9)
  dTDP-beta-L-rhamnose + NADP(+) = dTDP-4-dehydro-beta-L-rhamnose + NADPH + H(+) [RHEA:21796]
